A KEGG organism pathway
Organism: Pseudomonas stagnisoli (Prokaryotes > Bacteria > other Gammaproteobacteria > Pseudomonas)
Genes are placed on KEGG's reference pathway by orthology. The organism may not use every step.
Only part of this genome's gene assignments is listed here.

[Reactions]
Crotonoyl-CoA => (S)-3-Hydroxybutanoyl-CoA. (S)-3-Hydroxybutanoyl-CoA <=> Crotonoyl-CoA + H2O (R03026, EC 4.2.1.17). Catalysed by 3-hydroxyacyl-CoA dehydrogenase / enoyl-CoA hydratase / 3-hydroxybutyryl-CoA epimerase / enoyl-CoA isomerase: fadB (ACOAPY_13745).
(S)-3-Hydroxybutanoyl-CoA <=> Acetoacetyl-CoA. (S)-3-Hydroxybutanoyl-CoA + NAD+ <=> Acetoacetyl-CoA + NADH + H+ (R01975, EC 1.1.1.35). Catalysed by 3-hydroxyacyl-CoA dehydrogenase / enoyl-CoA hydratase / 3-hydroxybutyryl-CoA epimerase / enoyl-CoA isomerase: fadB.
[Dihydrolipoyllysine-residue succinyltransferase] S-glutaryldihydrolipoyllysine => Glutaryl-CoA. Glutaryl-CoA + Enzyme N6-(dihydrolipoyl)lysine <=> CoA + [Dihydrolipoyllysine-residue succinyltransferase] S-glutaryldihydrolipoyllysine (R02571, EC 2.3.1.61). Catalysed by 2-oxoglutarate dehydrogenase E2 component (dihydrolipoamide succinyltransferase): odhB (ACOAPY_11700).
Enzyme N6-(dihydrolipoyl)lysine => Enzyme N6-(lipoyl)lysine. Enzyme N6-(dihydrolipoyl)lysine + NAD+ <=> Enzyme N6-(lipoyl)lysine + NADH + H+ (R07618, EC 1.8.1.4). Catalysed by dihydrolipoyl dehydrogenase: lpdA (ACOAPY_11695).

The pathway described above: Lysine degradation - Pseudomonas stagnisoli
KEGG pathway pstp00310
Class: Metabolism > Amino acid metabolism
